Sulfate assimilation in Talaromyces islandicus

Class: Sulfur metabolism. Proteins placed by automatic annotation (unreviewed entries).

Member: sulfate adenylyltransferase (EC 2.7.7.4); adenylyl-sulfate kinase (EC 2.7.1.25). Genes: aps (PISL3812_00275, A0A0U1LIX3)
  sulfate + ATP + H(+) = adenosine 5'-phosphosulfate + diphosphate [RHEA:18133]
  adenosine 5'-phosphosulfate + ATP = 3'-phosphoadenylyl sulfate + ADP + H(+) [RHEA:24152]
